Pathway: Glycosaminoglycan biosynthesis - keratan sulfate - Oncorhynchus nerka (sockeye salmon)
KEGG pathway one00533
Organism: Oncorhynchus nerka (sockeye salmon) (Eukaryotes > Animals > Fishes > other Teleostei)
Derived from the reference map by orthology, which does not show that the pathway is active here.
Class: Metabolism > Glycan biosynthesis and metabolism

Keratan sulfate (KS) is a glycosaminoglycan with the basic disaccharide unit of N-acetyllactosamine, Gal(b1-4)GlcNAc(b1-3), with sulfate esters at C-6 of GlcNAc and Gal residues. There are two types of KS distinguished by the protein linkage: type I for N-linked via the N-glycan core structure and type II for O-linked via the O-glycan core 2 structure.

[Genes]
- b4galt3 (115101978): beta-1,4-galactosyltransferase 3 [K07968; EC 2.4.1.90, 2.4.1.38, 2.4.1.-]
- 115102278: UDP-GlcNAc:betaGal beta-1,3-N-acetylglucosaminyltransferase 7-like [K09664; EC 2.4.1.-]
- 115103087: beta-1,4-galactosyltransferase 2-like [K07967; EC 2.4.1.22, 2.4.1.90, 2.4.1.38, 2.4.1.-]
- 115103268: CMP-N-acetylneuraminate-beta-1,4-galactoside alpha-2,3-sialyltransferase-like isoform X1 [K00781; EC 2.4.3.6]
- 115103850: N-acetyllactosaminide beta-1,3-N-acetylglucosaminyltransferase 2-like [K00741; EC 2.4.1.149]
- 115103893: N-acetyllactosaminide beta-1,3-N-acetylglucosaminyltransferase 2-like [K00741; EC 2.4.1.149]
- 115104588: carbohydrate sulfotransferase 2-like [K04745; EC 2.8.2.-]
- 115105038: beta-1,4-galactosyltransferase 3-like [K07968; EC 2.4.1.90, 2.4.1.38, 2.4.1.-]
- 115107907: alpha-(1,6)-fucosyltransferase-like isoform X1 [K00717; EC 2.4.1.68]
- 115108588: CMP-N-acetylneuraminate-beta-1,4-galactoside alpha-2,3-sialyltransferase-like [K00781; EC 2.4.3.6]
- 115108966: carbohydrate sulfotransferase 1-like [K01022; EC 2.8.2.21]
- 115108993: carbohydrate sulfotransferase 1-like [K01022; EC 2.8.2.21]
- b3gnt7 (115109010): UDP-GlcNAc:betaGal beta-1,3-N-acetylglucosaminyltransferase 7 [K09664; EC 2.4.1.-]
- chst6 (115109317): carbohydrate sulfotransferase 6-like [K09671; EC 2.8.2.-]
- 115109357: CMP-N-acetylneuraminate-beta-galactosamide- alpha-2,3-sialyltransferase 2-like [K03368; EC 2.4.3.2, 2.4.3.4]
- 115114194: CMP-N-acetylneuraminate-beta-1,4-galactoside alpha-2,3-sialyltransferase-like isoform X1 [K00781; EC 2.4.3.6]
- 115114420: beta-1,4-galactosyltransferase 2-like [K07967; EC 2.4.1.22, 2.4.1.90, 2.4.1.38, 2.4.1.-]
- 115115430: alpha-(1,6)-fucosyltransferase-like [K00717; EC 2.4.1.68]
- b4galt4 (115116498): beta-1,4-galactosyltransferase 4-like [K07969; EC 2.4.1.90, 2.4.1.275, 2.4.1.-]
- 115116662: beta-1,4-galactosyltransferase 1-like [K07966; EC 2.4.1.22, 2.4.1.90, 2.4.1.38, 2.4.1.-]
- 115116883: beta-1,4-galactosyltransferase 1-like [K07966; EC 2.4.1.22, 2.4.1.90, 2.4.1.38, 2.4.1.-]
- 115125258: CMP-N-acetylneuraminate-beta-galactosamide- alpha-2,3-sialyltransferase 1-like isoform X1 [K00780; EC 2.4.3.2, 2.4.3.4]
- 115128521: CMP-N-acetylneuraminate-beta-galactosamide- alpha-2,3-sialyltransferase 1-like [K00780; EC 2.4.3.2, 2.4.3.4]
- 115129130: N-acetyllactosaminide beta-1,3-N-acetylglucosaminyltransferase 2-like [K00741; EC 2.4.1.149]
- 115129493: beta-1,4-galactosyltransferase 1-like [K07966; EC 2.4.1.22, 2.4.1.90, 2.4.1.38, 2.4.1.-]
- 115130077: N-acetyllactosaminide beta-1,3-N-acetylglucosaminyltransferase 2-like [K00741; EC 2.4.1.149]
- 115130741: beta-1,4-galactosyltransferase 1-like [K07966; EC 2.4.1.22, 2.4.1.90, 2.4.1.38, 2.4.1.-]
- 115131480: CMP-N-acetylneuraminate-beta-galactosamide- alpha-2,3-sialyltransferase 1-like [K00780; EC 2.4.3.2, 2.4.3.4]
- b3gnt7l (115132263): UDP-GlcNAc:betaGal beta-1,3-N-acetylglucosaminyltransferase 7-like [K09664; EC 2.4.1.-]
- 115132716: LOW QUALITY PROTEIN: carbohydrate sulfotransferase 1-like [K01022; EC 2.8.2.21]
- st3gal2 (115134311): CMP-N-acetylneuraminate-beta-galactosamide- alpha-2,3-sialyltransferase 2 [K03368; EC 2.4.3.2, 2.4.3.4]
- 115134711: carbohydrate sulfotransferase 1-like [K01022; EC 2.8.2.21]
- 115135528: beta-1,4-galactosyltransferase 4-like [K07969; EC 2.4.1.90, 2.4.1.275, 2.4.1.-]
- 115137371: beta-1,4-galactosyltransferase 1-like isoform X1 [K07966; EC 2.4.1.22, 2.4.1.90, 2.4.1.38, 2.4.1.-]
- 115137545: beta-1,4-galactosyltransferase 1-like [K07966; EC 2.4.1.22, 2.4.1.90, 2.4.1.38, 2.4.1.-]
- 115138729: alpha-(1,6)-fucosyltransferase-like [K00717; EC 2.4.1.68]
- si:dkey-199f5.8 (115141165): beta-1,4-galactosyltransferase 3-like [K07968; EC 2.4.1.90, 2.4.1.38, 2.4.1.-]
- 115145200: CMP-N-acetylneuraminate-beta-1,4-galactoside alpha-2,3-sialyltransferase-like isoform X1 [K00781; EC 2.4.3.6]
- 115145961: alpha-(1,6)-fucosyltransferase-like isoform X1 [K00717; EC 2.4.1.68]
- 115146848: CMP-N-acetylneuraminate-beta-galactosamide- alpha-2,3-sialyltransferase 1-like [K00780; EC 2.4.3.2, 2.4.3.4]
- si:dkey-175m17.6 (115147036): N-acetyllactosaminide beta-1,3-N-acetylglucosaminyltransferase 2-like [K00741; EC 2.4.1.149]

[Related pathways]
- N-Glycan biosynthesis; Mucin type O-glycan biosynthesis
